Insect hormone biosynthesis - Bactrocera oleae (olive fruit fly)
KEGG pathway bod00981
Organism: Bactrocera oleae (olive fruit fly) (Eukaryotes > Animals > Insects > Diptera)
Genes are placed on KEGG's reference pathway by orthology. The organism may not use every step.
Class: Metabolism > Metabolism of terpenoids and polyketides

Molting hormone biosynthesis, insects, 2,22,25-trideoxyecdysone => ecdysone => 20-hydroxyecdysone (module M01013, complete in this genome)
1. 2,22,25-Trideoxyecdysone <=> 2,22-Dideoxyecdysone (R08133, EC 1.14.-.-). Catalysed by ecdysteroid 25-hydroxylase: phtm (106615755).
2. 2,22-Dideoxyecdysone => 2-Deoxyecdysone. 2,22-Dideoxyecdysone + Oxygen + 2 Reduced adrenal ferredoxin + 2 H+ <=> 2-Deoxyecdysone + 2 Oxidized adrenal ferredoxin + H2O (R08134, EC 1.14.15.44). Catalysed by 3-dehydro-2,22-dideoxyecdysone 22-hydroxylase: dib (106616584).
3. 2-Deoxyecdysone <=> Ecdysone (R08135, EC 1.14.-.-). Catalysed by ecdysteroid 2-hydroxylase: sad (106614316).
4. Ecdysone => 20-Hydroxyecdysone. Ecdysone + Reduced acceptor + Oxygen <=> 20-Hydroxyecdysone + Acceptor + H2O (R02374, EC 1.14.99.22). Catalysed by ecdysone 20-monooxygenase: shd (106620118).

Juvenile hormone biosynthesis, insects, farnesyl-PP => juvenile hormone III (module M01047, partly present)
1. trans,trans-Farnesyl diphosphate => (2E,6E)-Farnesol. trans,trans-Farnesyl diphosphate + 2 H2O <=> (2E,6E)-Farnesol + 2 Orthophosphate (R08144, EC 3.1.3.-). Catalysed by farnesyl diphosphate phosphatase: 106620608, 106621670, 106623740, 106624762, 106624764, 106624765, 106626540.
2. (2E,6E)-Farnesol => 2-trans,6-trans-Farnesal. (2E,6E)-Farnesol + NADP+ <=> 2-trans,6-trans-Farnesal + NADPH + H+ (R03264, EC 1.1.1.216). Catalysed by NADP+-dependent farnesol dehydrogenase: 106618617, 106618855, 106619964, 106619966, 106625733, 106626463, 138857556, 138857752.
3. 2-trans,6-trans-Farnesal => Farnesoic acid. 2-trans,6-trans-Farnesal + NAD+ + H2O <=> Farnesoic acid + NADH + H+ (R08146, EC 1.2.1.3). Catalysed by aldehyde dehydrogenase (NAD+): 106620599, 106620603, Aldh (106626849).
4. Farnesoic acid => Methyl farnesoate. Farnesoic acid + S-Adenosyl-L-methionine <=> Methyl farnesoate + S-Adenosyl-L-homocysteine (R08147, EC 2.1.1.325). Catalysed by juvenile hormone-III synthase: jhamt (106627512).
5. Methyl farnesoate => Juvenile hormone III. Reaction R08148. No gene is listed for this step.
6. From the product of step 3: Farnesoic acid => Juvenile hormone III acid. Reaction R10925. No gene is listed for this step.
7. Juvenile hormone III acid => Juvenile hormone III. Juvenile hormone III acid + S-Adenosyl-L-methionine <=> Juvenile hormone III + S-Adenosyl-L-homocysteine (R08151, EC 2.1.1.325). Catalysed by juvenile hormone-III synthase: jhamt.

Further reactions
  Juvenile hormone III acid => (10S)-Juvenile hormone III acid diol. Juvenile hormone III acid + H2O <=> (10S)-Juvenile hormone III acid diol (R08152). Catalysed by juvenile hormone epoxide hydrolase: Jheh2 (106614243), Jheh3 (106614452), Jheh1 (106621218).
  Juvenile hormone III => (10S)-Juvenile hormone III diol. Juvenile hormone III + H2O <=> (10S)-Juvenile hormone III diol (R08153). Catalysed by juvenile hormone epoxide hydrolase: Jheh2, Jheh3, Jheh1.
  20-Hydroxyecdysone <=> 20,26-Dihydroxyecdysone (R08143, EC 1.14.-.-). Catalysed by 26-hydroxylase: Cyp18a1 (106615810).
  7-Dehydrocholesterol <=> 14alpha-Hydroxy-5beta-cholest-7-ene-3,6-dione (R08132). Catalysed by cytochrome P450 family 307 subfamily A: 106622556.
  14alpha-Hydroxy-5beta-cholest-7-ene-3,6-dione <=> 2,22-Dideoxy-3-dehydroecdysone (R08136, EC 1.14.-.-). Catalysed by ecdysteroid 25-hydroxylase: phtm.
  2,22-Dideoxy-3-dehydroecdysone => 3-Dehydro-2-deoxyecdysone. 2,22-Dideoxy-3-dehydroecdysone + Oxygen + 2 Reduced adrenal ferredoxin + 2 H+ <=> 3-Dehydro-2-deoxyecdysone + 2 Oxidized adrenal ferredoxin + H2O (R08138, EC 1.14.15.44). Catalysed by 3-dehydro-2,22-dideoxyecdysone 22-hydroxylase: dib.
  3-Dehydro-2-deoxyecdysone <=> 3-Dehydroecdysone (R08139, EC 1.14.-.-). Catalysed by ecdysteroid 2-hydroxylase: sad.

Modules complete in this genome
  Molting hormone biosynthesis, insects, 2,22,25-trideoxyecdysone => ecdysone => 20-hydroxyecdysone (M01013)
